L-threonine biosynthesis in Aspergillus candidus

Class: Amino-acid biosynthesis. Proteins placed by automatic annotation (unreviewed entries).

Sub-pathway: L-threonine from L-aspartate
Step 3 of 5: homoserine dehydrogenase (EC 1.1.1.3). Genes: BDW47DRAFT_132208 (A0A2I2FM48)
  L-homoserine + NADP(+) = L-aspartate 4-semialdehyde + NADPH + H(+) [RHEA:15761]
Step 4 of 5: homoserine kinase (EC 2.7.1.39). Genes: BDW47DRAFT_111748 (A0A2I2F246)
  L-homoserine + ATP = O-phospho-L-homoserine + ADP + H(+) [RHEA:13985]
Step 5 of 5: threonine synthase (EC 4.2.3.1). Genes: BDW47DRAFT_110030 (A0A2I2F500)
  O-phospho-L-homoserine + H2O = L-threonine + phosphate [RHEA:10840]
